Cyanoamino acid metabolism - Azospirillum thiophilum
KEGG pathway ati00460
Organism: Azospirillum thiophilum (Prokaryotes > Bacteria > Alphaproteobacteria > Azospirillum)
The steps and any description are KEGG's general ones. This genome's genes are matched to them by orthology.
Class: Metabolism > Metabolism of other amino acids

Reactions:
  Formamide => Ammonia. Formamide + H2O <=> Formate + Ammonia (R00524, EC 3.5.1.49). Catalysed by formamidase: AL072_30770.
  alpha-Aminopropiononitrile => Alanine. alpha-Aminopropiononitrile + 2 H2O <=> Alanine + Ammonia (R03542, EC 3.5.5.1). Catalysed by nitrilase: AL072_18425.
  gamma-Amino-gamma-cyanobutanoate => Glutamate. gamma-Amino-gamma-cyanobutanoate + 2 H2O <=> Glutamate + Ammonia (R01887, EC 3.5.5.1). Catalysed by nitrilase: AL072_18425.
  L-Asparagine => L-Aspartate. L-Asparagine + H2O <=> L-Aspartate + Ammonia (R00485, EC 3.5.1.1). Catalysed by L-asparaginase: AL072_02915; L-asparaginase / beta-aspartyl-peptidase: AL072_17990.
  3-Cyano-L-alanine => gamma-Glutamyl-beta-cyanoalanine. 3-Cyano-L-alanine + L-Glutamate <=> gamma-Glutamyl-beta-cyanoalanine + H2O (R03970, EC 2.3.2.2). Catalysed by gamma-glutamyltranspeptidase / glutathione hydrolase: AL072_07095, ggt (AL072_24120).
  3-Aminopropiononitrile => gamma-Glutamyl-beta-aminopropiononitrile. 3-Aminopropiononitrile + L-Glutamate <=> gamma-Glutamyl-beta-aminopropiononitrile + H2O (R03971, EC 2.3.2.2). Catalysed by gamma-glutamyltranspeptidase / glutathione hydrolase: AL072_07095, ggt.
  Dhurrin => (S)-4-Hydroxymandelonitrile. Dhurrin + H2O <=> (S)-4-Hydroxymandelonitrile + beta-D-Glucose (R10035, EC 3.2.1.21). Catalysed by beta-glucosidase: AL072_15150, AL072_24910, AL072_30055, AL072_30165.
  Glycine <=> L-Serine. 5,10-Methylenetetrahydrofolate + Glycine + H2O <=> Tetrahydrofolate + L-Serine (R00945, EC 2.1.2.1). Catalysed by glycine hydroxymethyltransferase: glyA (AL072_09315).
  Prunasin => Mandelonitrile. Prunasin + H2O <=> Mandelonitrile + D-Glucose (R02558, EC 3.2.1.21). Catalysed by beta-glucosidase: AL072_15150, AL072_24910, AL072_30055, AL072_30165.
  Amygdalin => Prunasin. Prunasin + D-Glucose <=> Amygdalin + H2O (R02985, EC 3.2.1.21). Catalysed by beta-glucosidase: AL072_15150, AL072_24910, AL072_30055, AL072_30165.
  Lotaustralin => (2R)-2-Hydroxy-2-methylbutanenitrile. Lotaustralin + H2O <=> (2R)-2-Hydroxy-2-methylbutanenitrile + beta-D-Glucose (R10039, EC 3.2.1.21). Catalysed by beta-glucosidase: AL072_15150, AL072_24910, AL072_30055, AL072_30165.
  Linamarin => Acetone cyanohydrin. Linamarin + H2O <=> Acetone cyanohydrin + beta-D-Glucose (R10040, EC 3.2.1.21). Catalysed by beta-glucosidase: AL072_15150, AL072_24910, AL072_30055, AL072_30165.
